AMP biosynthesis via salvage pathway in Paenibacillus lemnae

Class: Purine metabolism. Proteins placed by automatic annotation (unreviewed entries).

Sub-pathway: AMP from ADP
Step 1 of 1: adenylate kinase (EC 2.7.4.3). Genes: adk (HII30_17140, A0A848MBT7)
  AMP + ATP = 2 ADP [RHEA:12973]

Sub-pathway: AMP from adenine
Step 1 of 1: adenine phosphoribosyltransferase (EC 2.4.2.7). Genes: apt (HII30_13415, A0A848M6H5)
  AMP + diphosphate = 5-phospho-alpha-D-ribose 1-diphosphate + adenine [RHEA:16609]
